A KEGG organism pathway
Organism: Plasmodium coatneyi (Eukaryotes > Protists > Alveolates > Apicomplexans)
Projected from a reference pathway through KEGG orthologs, so not all of it need apply to this organism.

[Reactions]
  L-Tyrosine => L-Tyrosyl-tRNA(Tyr). ATP + L-Tyrosine + tRNA(Tyr) <=> AMP + Diphosphate + L-Tyrosyl-tRNA(Tyr) (R02918, EC 6.1.1.1). Catalysed by tyrosyl-tRNA synthetase: PCOAH_00001310, PCOAH_00024930.
  L-Alanine => L-Alanyl-tRNA. ATP + L-Alanine + tRNA(Ala) <=> AMP + Diphosphate + L-Alanyl-tRNA (R03038, EC 6.1.1.7). Catalysed by alanyl-tRNA synthetase: PCOAH_00032150.
  L-Arginine => L-Arginyl-tRNA(Arg). ATP + L-Arginine + tRNA(Arg) <=> AMP + Diphosphate + L-Arginyl-tRNA(Arg) (R03646, EC 6.1.1.19). Catalysed by arginyl-tRNA synthetase: PCOAH_00055060.
  L-Asparagine => L-Asparaginyl-tRNA(Asn). ATP + L-Asparagine + tRNA(Asn) <=> AMP + Diphosphate + L-Asparaginyl-tRNA(Asn) (R03648, EC 6.1.1.22). Catalysed by asparaginyl-tRNA synthetase: PCOAH_00008970, PCOAH_00030810.
  L-Cysteine => L-Cysteinyl-tRNA(Cys). ATP + L-Cysteine + tRNA(Cys) <=> AMP + Diphosphate + L-Cysteinyl-tRNA(Cys) (R03650, EC 6.1.1.16). Catalysed by cysteinyl-tRNA synthetase: PCOAH_00021940.
  L-Glutamine => Glutaminyl-tRNA. ATP + L-Glutamine + tRNA(Gln) <=> AMP + Diphosphate + Glutaminyl-tRNA (R03652, EC 6.1.1.18). Catalysed by glutaminyl-tRNA synthetase: PCOAH_00042690.
  Glycine => Glycyl-tRNA(Gly). ATP + Glycine + tRNA(Gly) <=> AMP + Diphosphate + Glycyl-tRNA(Gly) (R03654, EC 6.1.1.14). Catalysed by glycyl-tRNA synthetase: PCOAH_00049310.
  L-Histidine => L-Histidyl-tRNA(His). ATP + L-Histidine + tRNA(His) <=> AMP + Diphosphate + L-Histidyl-tRNA(His) (R03655, EC 6.1.1.21). Catalysed by histidyl-tRNA synthetase: PCOAH_00015670, PCOAH_00046670.
  L-Isoleucine => L-Isoleucyl-tRNA(Ile). ATP + L-Isoleucine + tRNA(Ile) <=> AMP + Diphosphate + L-Isoleucyl-tRNA(Ile) (R03656, EC 6.1.1.5). Catalysed by isoleucyl-tRNA synthetase: PCOAH_00042580.
  L-Leucine => L-Leucyl-tRNA. ATP + L-Leucine + tRNA(Leu) <=> AMP + Diphosphate + L-Leucyl-tRNA (R03657, EC 6.1.1.4). Catalysed by leucyl-tRNA synthetase: PCOAH_00034540.
  L-Lysine => L-Lysyl-tRNA. ATP + L-Lysine + tRNA(Lys) <=> AMP + Diphosphate + L-Lysyl-tRNA (R03658, EC 6.1.1.6). Catalysed by lysyl-tRNA synthetase, class II: PCOAH_00040860, PCOAH_00049640.
  L-Methionine => L-Methionyl-tRNA. ATP + L-Methionine + tRNA(Met) <=> AMP + Diphosphate + L-Methionyl-tRNA (R03659, EC 6.1.1.10). Catalysed by methionyl-tRNA synthetase: PCOAH_00013550, PCOAH_00023010.
  L-Methionyl-tRNA + 10-Formyltetrahydrofolate <=> Tetrahydrofolate + N-Formylmethionyl-tRNA (R03940, EC 2.1.2.9). Catalysed by methionyl-tRNA formyltransferase: PCOAH_00038530.
  L-Phenylalanine => L-Phenylalanyl-tRNA(Phe). ATP + L-Phenylalanine + tRNA(Phe) <=> AMP + Diphosphate + L-Phenylalanyl-tRNA(Phe) (R03660, EC 6.1.1.20). Catalysed by phenylalanyl-tRNA synthetase alpha chain: PCOAH_00003650, PCOAH_00036830, PCOAH_00053580; phenylalanyl-tRNA synthetase beta chain: PCOAH_00023610.
  L-Proline => L-Prolyl-tRNA(Pro). ATP + L-Proline + tRNA(Pro) <=> AMP + Diphosphate + L-Prolyl-tRNA(Pro) (R03661, EC 6.1.1.15). Catalysed by prolyl-tRNA synthetase: PCOAH_00016680, PCOAH_00055560.
  L-Serine => L-Seryl-tRNA(Ser). ATP + L-Serine + tRNA(Ser) <=> AMP + Diphosphate + L-Seryl-tRNA(Ser) (R03662, EC 6.1.1.11). Catalysed by seryl-tRNA synthetase: PCOAH_00004950, PCOAH_00055350.
  L-Threonine => L-Threonyl-tRNA(Thr). ATP + L-Threonine + tRNA(Thr) <=> AMP + Diphosphate + L-Threonyl-tRNA(Thr) (R03663, EC 6.1.1.3). Catalysed by threonyl-tRNA synthetase: PCOAH_00025940.
  L-Tryptophan => L-Tryptophanyl-tRNA(Trp). ATP + L-Tryptophan + tRNA(Trp) <=> AMP + Diphosphate + L-Tryptophanyl-tRNA(Trp) (R03664, EC 6.1.1.2). Catalysed by tryptophanyl-tRNA synthetase: PCOAH_00042270, PCOAH_00051470.
  L-Valine => L-Valyl-tRNA(Val). ATP + L-Valine + tRNA(Val) <=> AMP + Diphosphate + L-Valyl-tRNA(Val) (R03665, EC 6.1.1.9). Catalysed by valyl-tRNA synthetase: PCOAH_00044950.
  L-Aspartate => L-Aspartyl-tRNA(Asp). tRNA(Asp) + L-Aspartate + ATP <=> L-Aspartyl-tRNA(Asp) + Diphosphate + AMP (R05577, EC 6.1.1.12). Catalysed by aspartyl-tRNA synthetase: PCOAH_00030210; aspartyl-tRNA synthetase: PCOAH_00002890.
  L-Glutamate => L-Glutamyl-tRNA(Glu). tRNA(Glu) + L-Glutamate + ATP <=> L-Glutamyl-tRNA(Glu) + Diphosphate + AMP (R05578, EC 6.1.1.17). Catalysed by glutamyl-tRNA synthetase: PCOAH_00033240, PCOAH_00040950.
  L-Serine => L-Seryl-tRNA(Sec). ATP + L-Serine + tRNA(Sec) <=> AMP + Diphosphate + L-Seryl-tRNA(Sec) (R08218, EC 6.1.1.11). Catalysed by seryl-tRNA synthetase: PCOAH_00004950, PCOAH_00055350.
  O-Phosphoseryl-tRNA(Sec) => L-Selenocysteinyl-tRNA(Sec). O-Phosphoseryl-tRNA(Sec) + Selenophosphoric acid + H2O <=> L-Selenocysteinyl-tRNA(Sec) + 2 Orthophosphate (R08224, EC 2.9.1.2). Catalysed by O-phospho-L-seryl-tRNASec:L-selenocysteinyl-tRNA synthase: PCOAH_00006800.

Name of this pathway: Aminoacyl-tRNA biosynthesis - Plasmodium coatneyi
KEGG pathway pcot00970
Class: Genetic Information Processing > Translation
